Protein lipoylation via endogenous pathway in Rubellimicrobium roseum

Class: Protein modification. Proteins placed by automatic annotation (unreviewed entries).

Sub-pathway: protein N(6)-(lipoyl)lysine from octanoyl-[acyl-carrier-protein]
Step 1 of 2: lipoyl(octanoyl) transferase (EC 2.3.1.181). Genes: lipB (FHG71_00120, A0A5C4NJM4)
  octanoyl-[ACP] + L-lysyl-[protein] = N(6)-octanoyl-L-lysyl-[protein] + holo-[ACP] + H(+) [RHEA:17665]
Step 2 of 2: lipoyl synthase (EC 2.8.1.8). Genes: lipA (FHG71_09565, A0A5C4NFZ7)
  [[Fe-S] cluster scaffold protein carrying a second [4Fe-4S](2+) cluster] + N(6)-octanoyl-L-lysyl-[protein] + 2 oxidized [2Fe-2S]-[ferredoxin] + 2 S-adenosyl-L-methionine + 4 H(+) = [[Fe-S] cluster scaffold protein] + N(6)-[(R)-dihydrolipoyl]-L-lysyl-[protein] + 4 Fe(3+) + 2 hydrogen sulfide + 2 5'-deoxyadenosine + 2 L-methionine + 2 reduced [2Fe-2S]-[ferredoxin] [RHEA:16585]
